MapMan bin: RNA processing > pre-RNA splicing > U2-type-intron-specific major spliceosome > U2 small nuclear ribonucleoprotein particle (snRNP) > pre-mRNA splicing factor (SFPS/DRT111)
Species: Solanum lycopersicum
Database: MapMan bin assignment (MapMan store resource 539)
Identifier: 16.1.1.2.7
Parent bin: RNA processing > pre-RNA splicing > U2-type-intron-specific major spliceosome > U2 small nuclear ribonucleoprotein particle (snRNP)

Genes assigned to this bin (1):
- LOC101263271 (DNA-damage-repair/toleration protein DRT111, chloroplastic)
